MapMan bin: Redox homeostasis > singlet oxygen-induced signalling > EXECUTER-cleavage protease (FtsH2)
Species: Chenopodium quinoa
Database: MapMan bin assignment (MapMan store resource 546)
Identifier: 10.8.2
Parent bin: Redox homeostasis > singlet oxygen-induced signalling

Genes assigned to this bin (3):
- aur62037524-ra
- aur62004729-ra
- aur62024043-ra
